Organism: Glycine max
Source: MapMan bin assignment (PLAZA 5.0)

Ferric-citrate complex transporter (9):
- FRD3a (ferric reductase defective 3a)
- LOC100780165 (protein DETOXIFICATION 42)
- MATE13 (citrate-proton symporter)
- LOC100793925 (protein DETOXIFICATION 43)
- FRD3b (ferric reductase defective 3b)
- LOC100810327 (protein DETOXIFICATION 42)
- LOC100793398 (protein DETOXIFICATION 43)
- LOC100792203 (MATE family protein)
- MATE (aluminum-activated citrate transporter)

Ferric cation chelator protein (2):
LOC100802561 LOC100813172

Chelator nicotianamine transporter (8):
Glyma.10G203600, LOC100805770, LOC121172699, LOC100803054, Glyma.20G186933, LOC100799551, LOC100789917, LOC100789302

MapMan bin: Nutrient uptake > metal homeostasis > iron > long-distance iron transport
Identifier: 25.4.2.5
Parent bin: Nutrient uptake > metal homeostasis > iron
Child terms with annotated genes: Nutrient uptake > metal homeostasis > iron > long-distance iron transport > ferric-citrate complex transporter (FRD) (9); Nutrient uptake > metal homeostasis > iron > long-distance iron transport > ferric cation chelator protein (FPN) (2); Nutrient uptake > metal homeostasis > iron > long-distance iron transport > metal chelator nicotianamine transporter (TCR) (8)
